Organism: Homo sapiens

Components:
- TBX3 (T-box transcription factor TBX3, UniProt O15119)
- HNRNPLL (Heterogeneous nuclear ribonucleoprotein L-like, UniProt Q8WVV9)
- FAM120B (Constitutive coactivator of peroxisome proliferator-activated receptor gamma, UniProt Q96EK7)
- LANCL2 (LanC-like protein 2, UniProt Q9NS86)

hu.MAP: huMAP3_15296.1
Evidence: machine learning method evidence used in automatic assertion (ECO:0008004)

Complex: Predicted complex FAM120B-HNRNPLL-LANCL2-TBX3
Complex Portal accession: CPX-18190